A KEGG organism pathway
Organism: Nocardiopsis eucommiae (Prokaryotes > Bacteria > Actinomycetota > Nocardiopsis)
Genes are placed on KEGG's reference pathway by orthology. The organism may not use every step.

Reactions:
L-Glutamate => gamma-L-Glutamyl-L-cysteine. ATP + L-Glutamate + L-Cysteine <=> ADP + Orthophosphate + gamma-L-Glutamyl-L-cysteine (R00894, EC 6.3.2.2). Catalysed by glutamate---cysteine ligase / carboxylate-amine ligase: KGD82_03745.
5-Oxoproline => L-Glutamate. ATP + 5-Oxoproline + 2 H2O <=> ADP + Orthophosphate + L-Glutamate (R00251, EC 3.5.2.9). Catalysed by 5-oxoprolinase (ATP-hydrolysing) subunit A: KGD82_05680.
Cys-Gly => Glycine + L-Cysteine. Cys-Gly + H2O <=> L-Cysteine + Glycine (R00899, EC 3.4.11.1). Catalysed by leucyl aminopeptidase: KGD82_03990, KGD82_08780.
R-S-Cysteinylglycine => S-Substituted L-cysteine + Glycine. R-S-Cysteinylglycine + H2O <=> S-Substituted L-cysteine + Glycine (R04951, EC 3.4.11.1). Catalysed by leucyl aminopeptidase: KGD82_03990, KGD82_08780.
NADP+ => NADPH. Isocitrate + NADP+ <=> 2-Oxoglutarate + CO2 + NADPH + H+ (R00267, EC 1.1.1.42). Catalysed by isocitrate dehydrogenase: KGD82_03725.
NADP+ => NADPH. 6-Phospho-D-gluconate + NADP+ <=> D-Ribulose 5-phosphate + CO2 + NADPH + H+ (R01528, EC 1.1.1.44). Catalysed by 6-phosphogluconate dehydrogenase: gnd (KGD82_27305).
NADP+ => NADPH. beta-D-Glucose 6-phosphate + NADP+ <=> D-Glucono-1,5-lactone 6-phosphate + NADPH + H+ (R02736, EC 1.1.1.363, 1.1.1.49). Catalysed by glucose-6-phosphate 1-dehydrogenase: KGD82_09830.

This pathway is Glutathione metabolism - Nocardiopsis eucommiae.
KEGG pathway nec00480
Class: Metabolism > Metabolism of other amino acids
